Pathway: Glutathione metabolism - Corynebacterium silvaticum
KEGG pathway csil00480
Organism: Corynebacterium silvaticum (Prokaryotes > Bacteria > Actinomycetota > Corynebacterium)
The steps and any description are KEGG's general ones. This genome's genes are matched to them by orthology.
Class: Metabolism > Metabolism of other amino acids

## Reactions
- L-Glutamate => gamma-L-Glutamyl-L-cysteine. ATP + L-Glutamate + L-Cysteine <=> ADP + Orthophosphate + gamma-L-Glutamyl-L-cysteine (R00894, EC 6.3.2.2). Catalysed by glutamate---cysteine ligase / carboxylate-amine ligase: CBE74_10415.
- Cys-Gly => Glycine + L-Cysteine. Cys-Gly + H2O <=> L-Cysteine + Glycine (R00899, EC 3.4.11.1, 3.4.11.2). Catalysed by leucyl aminopeptidase: CBE74_08400; aminopeptidase N: CBE74_09175.
- R-S-Cysteinylglycine => S-Substituted L-cysteine + Glycine. R-S-Cysteinylglycine + H2O <=> S-Substituted L-cysteine + Glycine (R04951, EC 3.4.11.1, 3.4.11.2). Catalysed by leucyl aminopeptidase: CBE74_08400; aminopeptidase N: CBE74_09175.
- NADP+ => NADPH. Isocitrate + NADP+ <=> 2-Oxoglutarate + CO2 + NADPH + H+ (R00267, EC 1.1.1.42). Catalysed by isocitrate dehydrogenase: CBE74_02775.
- NADP+ => NADPH. 6-Phospho-D-gluconate + NADP+ <=> D-Ribulose 5-phosphate + CO2 + NADPH + H+ (R01528, EC 1.1.1.44). Catalysed by 6-phosphogluconate dehydrogenase: CBE74_06065.
- NADP+ => NADPH. beta-D-Glucose 6-phosphate + NADP+ <=> D-Glucono-1,5-lactone 6-phosphate + NADPH + H+ (R02736, EC 1.1.1.363, 1.1.1.49). Catalysed by glucose-6-phosphate 1-dehydrogenase: CBE74_06570.
